Pathway: Pyrimidine metabolism - Brevundimonas vancanneytii
KEGG pathway bvy00240
Organism: Brevundimonas vancanneytii (Prokaryotes > Bacteria > Alphaproteobacteria > Brevundimonas)
Derived from the reference map by orthology, which does not show that the pathway is active here.
Class: Metabolism > Nucleotide metabolism

## Pyrimidine deoxyribonucleotide biosynthesis, UDP => dTTP (module M00938, complete in this genome)
(1) UDP => dUDP. dUDP + Thioredoxin disulfide + H2O <=> Thioredoxin + UDP (R02018, EC 1.17.4.1). Catalysed by ribonucleoside-diphosphate reductase alpha chain: NCTC9239_01168, nrdE_1 (NCTC9239_01372), nrdE_2 (NCTC9239_02882); ribonucleoside-diphosphate reductase beta chain: nrdB (NCTC9239_02877).
(2) dUDP <=> dUTP. ATP + dUDP <=> ADP + dUTP (R02331, EC 2.7.4.6). Catalysed by nucleoside-diphosphate kinase: ndk (NCTC9239_01155).
(3) dUTP => dUMP. dUTP + H2O <=> dUMP + Diphosphate (R02100, EC 3.6.1.23). Catalysed by dUTP diphosphatase: dut (NCTC9239_03141).
(4) dUMP => dTMP. dUMP + 5,10-Methylenetetrahydrofolate <=> Dihydrofolate + dTMP (R02101, EC 2.1.1.45). Catalysed by thymidylate synthase: thyA (NCTC9239_01473).
(5) dTMP => dTDP. ATP + dTMP <=> ADP + dTDP (R02094, EC 2.7.4.9). Catalysed by dTMP kinase: tmk (NCTC9239_01594).
(6) dTDP <=> dTTP. ATP + dTDP <=> ADP + dTTP (R02093, EC 2.7.4.6). Catalysed by nucleoside-diphosphate kinase: ndk.

## Pyrimidine ribonucleotide biosynthesis, UMP => UDP/UTP,CDP/CTP (module M00052, complete in this genome)
(1) UMP <=> UDP. ATP + UMP <=> ADP + UDP (R00158, EC 2.7.4.22). Catalysed by uridylate kinase: pyrH (NCTC9239_01880).
(2) UDP <=> UTP. ATP + UDP <=> ADP + UTP (R00156, EC 2.7.4.6). Catalysed by nucleoside-diphosphate kinase: ndk.
(3) UTP => CTP. ATP + UTP + Ammonia <=> ADP + Orthophosphate + CTP (R00571, EC 6.3.4.2). Catalysed by CTP synthase: pyrG (NCTC9239_01860). Alternatively: ATP + UTP + L-Glutamine + H2O <=> ADP + Orthophosphate + CTP + L-Glutamate (R00573, EC 6.3.4.2). Catalysed by CTP synthase: pyrG.
(4) CTP <=> CDP. ATP + CDP <=> ADP + CTP (R00570, EC 2.7.4.6). Catalysed by nucleoside-diphosphate kinase: ndk.

## Deoxyribonucleotide biosynthesis, ADP/GDP/CDP/UDP => dATP/dGTP/dCTP/dUTP (module M00053, complete in this genome)
(1) ADP => dADP. dADP + Thioredoxin disulfide + H2O <=> Thioredoxin + ADP (R02017, EC 1.17.4.1). Catalysed by ribonucleoside-diphosphate reductase alpha chain: NCTC9239_01168, nrdE_1, nrdE_2; ribonucleoside-diphosphate reductase beta chain: nrdB.
(2) dADP => dATP. ATP + dADP <=> ADP + dATP (R01137, EC 2.7.4.6). Catalysed by nucleoside-diphosphate kinase: ndk.
(3) New starting compound: GDP => dGDP. dGDP + Thioredoxin disulfide + H2O <=> GDP + Thioredoxin (R02019, EC 1.17.4.1). Catalysed by ribonucleoside-diphosphate reductase alpha chain: NCTC9239_01168, nrdE_1, nrdE_2; ribonucleoside-diphosphate reductase beta chain: nrdB.
(4) dGDP => dGTP. ATP + dGDP <=> ADP + dGTP (R01857, EC 2.7.4.6). Catalysed by nucleoside-diphosphate kinase: ndk.
(5) New starting compound: CDP => dCDP. dCDP + Thioredoxin disulfide + H2O <=> Thioredoxin + CDP (R02024, EC 1.17.4.1). Catalysed by ribonucleoside-diphosphate reductase alpha chain: NCTC9239_01168, nrdE_1, nrdE_2; ribonucleoside-diphosphate reductase beta chain: nrdB.
(6) dCDP <=> dCTP. ATP + dCDP <=> ADP + dCTP (R02326, EC 2.7.4.6). Catalysed by nucleoside-diphosphate kinase: ndk.
(7) New starting compound: UDP => dUDP. Reaction R02018 (NCTC9239_01168, nrdE_1, nrdE_2, nrdB), as in step 1 of module M00938.
(8) dUDP <=> dUTP. Reaction R02331 (ndk), as in step 2 of module M00938.

## De novo pyrimidine biosynthesis, glutamine (+ PRPP) => UMP (module M00051, partly present)
(1) L-Glutamine => Carbamoyl phosphate. 2 ATP + L-Glutamine + HCO3- + H2O <=> 2 ADP + Orthophosphate + L-Glutamate + Carbamoyl phosphate (R00575, EC 6.3.5.5). Catalysed by carbamoyl-phosphate synthase large subunit: carB (NCTC9239_00439); carbamoyl-phosphate synthase small subunit: carA (NCTC9239_00445).
(2) Carbamoyl phosphate => N-Carbamoyl-L-aspartate. Carbamoyl phosphate + L-Aspartate <=> Orthophosphate + N-Carbamoyl-L-aspartate (R01397, EC 2.1.3.2). Catalysed by aspartate carbamoyltransferase catalytic subunit: pyrB (NCTC9239_01849).
(3) N-Carbamoyl-L-aspartate <=> (S)-Dihydroorotate. (S)-Dihydroorotate + H2O <=> N-Carbamoyl-L-aspartate (R01993, EC 3.5.2.3). Catalysed by dihydroorotase: pyrC (NCTC9239_01850), lhyD (NCTC9239_02693).
(4) (S)-Dihydroorotate <=> Orotate. (S)-Dihydroorotate + Quinone <=> Orotate + Hydroquinone (R01868, EC 1.3.5.2). Catalysed by dihydroorotate dehydrogenase: pyrD (NCTC9239_00548).
(5) Orotate + 5-Phospho-alpha-D-ribose 1-diphosphate <=> Orotidine 5'-phosphate. Orotidine 5'-phosphate + Diphosphate <=> Orotate + 5-Phospho-alpha-D-ribose 1-diphosphate (R01870, EC 2.4.2.10). Catalysed by orotate phosphoribosyltransferase: pyrE (NCTC9239_01190).
(6) Orotidine 5'-phosphate => UMP. Orotidine 5'-phosphate <=> UMP + CO2 (R00965, EC 4.1.1.23). Catalysed by orotidine-5'-phosphate decarboxylase: pyrF (NCTC9239_03169).

## Further reactions
  3-Oxopropanoate => 3-Hydroxypropanoate. 3-Hydroxypropanoate + NADP+ <=> 3-Oxopropanoate + NADPH + H+ (R09289, EC 1.1.1.-). Catalysed by 3-hydroxypropanoate dehydrogenase: rutE (NCTC9239_00210).
  UMP => Uridine. UMP + H2O <=> Uridine + Orthophosphate (R00963, EC 3.1.3.5). Catalysed by 5'/3'-nucleotidase: surE (NCTC9239_01410); 5'-nucleotidase / UDP-sugar diphosphatase: NCTC9239_03096.
  Uridine => UMP. ATP + Uridine <=> ADP + UMP (R00964, EC 2.7.1.48). Catalysed by uridine kinase: udk (NCTC9239_01708).
  Uridine => UMP. UTP + Uridine <=> UDP + UMP (R00967). Catalysed by uridine kinase: udk.
  Uridine => UMP. GTP + Uridine <=> GDP + UMP (R00968, EC 2.7.1.48). Catalysed by uridine kinase: udk.
  Uridine => UMP. ITP + Uridine <=> IDP + UMP (R00970). Catalysed by uridine kinase: udk.
  Uridine => UMP. dGTP + Uridine <=> dGDP + UMP (R01880). Catalysed by uridine kinase: udk.
  Uridine => UMP. dTTP + Uridine <=> dTDP + UMP (R02097). Catalysed by uridine kinase: udk.
  Uridine => UMP. dCTP + Uridine <=> dCDP + UMP (R02327). Catalysed by uridine kinase: udk.
  Uridine => UMP. dUTP + Uridine <=> dUDP + UMP (R02332). Catalysed by uridine kinase: udk.
  dUMP => dUDP. ATP + dUMP <=> ADP + dUDP (R02098, EC 2.7.4.9). Catalysed by dTMP kinase: tmk.
  dUMP => Deoxyuridine. dUMP + H2O <=> Deoxyuridine + Orthophosphate (R02102, EC 3.1.3.5, 3.1.3.89). Catalysed by 5'/3'-nucleotidase: surE; 5'-nucleotidase: NCTC9239_02183; 5'-nucleotidase / UDP-sugar diphosphatase: NCTC9239_03096.
  Deoxyuridine <=> Uracil. Deoxyuridine + Orthophosphate <=> Uracil + 2-Deoxy-D-ribose 1-phosphate (R02484, EC 2.4.2.4). Catalysed by thymidine phosphorylase: deoA (NCTC9239_01580).
  dTMP => Thymidine. dTMP + H2O <=> Thymidine + Orthophosphate (R01569, EC 3.1.3.5, 3.1.3.89). Catalysed by 5'/3'-nucleotidase: surE; 5'-nucleotidase: NCTC9239_02183; 5'-nucleotidase / UDP-sugar diphosphatase: NCTC9239_03096.
  Thymidine <=> Thymine + 2-Deoxy-D-ribose 1-phosphate. Thymidine + Orthophosphate <=> Thymine + 2-Deoxy-D-ribose 1-phosphate (R01570, EC 2.4.2.4). Catalysed by thymidine phosphorylase: deoA.
  dTTP => dTMP. dTTP + H2O <=> dTMP + Diphosphate (R11323, EC 3.6.1.9, 3.6.1.-). Catalysed by nucleoside triphosphate diphosphatase: mazG (NCTC9239_01621); nucleoside triphosphate pyrophosphatase: maf_1 (NCTC9239_02150), maf_2 (NCTC9239_03292).
  UTP => UMP. UTP + H2O <=> UMP + Diphosphate (R00662, EC 3.6.1.9, 3.6.1.-). Catalysed by nucleoside triphosphate diphosphatase: mazG; nucleoside triphosphate pyrophosphatase: maf_1, maf_2.
  CTP => CMP. CTP + H2O <=> CMP + Diphosphate (R00515, EC 3.6.1.9, 3.6.1.-). Catalysed by nucleoside triphosphate diphosphatase: mazG; nucleoside triphosphate pyrophosphatase: maf_1, maf_2.
  Cytidine => CMP. ATP + Cytidine <=> ADP + CMP (R00513, EC 2.7.1.48). Catalysed by uridine kinase: udk.
  CMP => Cytidine. CMP + H2O <=> Cytidine + Orthophosphate (R00511, EC 3.1.3.5). Catalysed by 5'/3'-nucleotidase: surE; 5'-nucleotidase / UDP-sugar diphosphatase: NCTC9239_03096.
  Cytidine => CMP. UTP + Cytidine <=> UDP + CMP (R00516). Catalysed by uridine kinase: udk.
  CMP <=> CDP. ATP + CMP <=> ADP + CDP (R00512, EC 2.7.4.25). Catalysed by CMP/dCMP kinase: cmk (NCTC9239_00514).
  dCMP => Deoxycytidine. dCMP + H2O <=> Deoxycytidine + Orthophosphate (R01664, EC 3.1.3.5, 3.1.3.89). Catalysed by 5'/3'-nucleotidase: surE; 5'-nucleotidase: NCTC9239_02183; 5'-nucleotidase / UDP-sugar diphosphatase: NCTC9239_03096.
  dCMP <=> dCDP. ATP + dCMP <=> ADP + dCDP (R01665, EC 2.7.4.25). Catalysed by CMP/dCMP kinase: cmk.
  2'-Deoxy-5-hydroxymethylcytidine-5'-diphosphate => 2'-Deoxy-5-hydroxymethylcytidine-5'-triphosphate. 2'-Deoxy-5-hydroxymethylcytidine-5'-diphosphate + ATP <=> 2'-Deoxy-5-hydroxymethylcytidine-5'-triphosphate + ADP (R00139, EC 2.7.4.6). Catalysed by nucleoside-diphosphate kinase: ndk.
  dCTP => dUTP. dCTP + H2O <=> dUTP + Ammonia (R02325, EC 3.5.4.13). Catalysed by dCTP deaminase: NCTC9239_00057.
  Cytidine => CMP. GTP + Cytidine <=> GDP + CMP (R00517, EC 2.7.1.48). Catalysed by uridine kinase: udk.
  Cytidine => CMP. dATP + Cytidine <=> dADP + CMP (R01548). Catalysed by uridine kinase: udk.
  Cytidine => CMP. dGTP + Cytidine <=> dGDP + CMP (R02091). Catalysed by uridine kinase: udk.
  Cytidine => CMP. dCTP + Cytidine <=> dCDP + CMP (R02371). Catalysed by uridine kinase: udk.
  Cytidine => CMP. dUTP + Cytidine <=> dUDP + CMP (R02372). Catalysed by uridine kinase: udk.
  2',3'-Cyclic UMP => 3'-UMP. 2',3'-Cyclic UMP + H2O <=> 3'-UMP (R03538, EC 3.1.4.16). Catalysed by 2',3'-cyclic-nucleotide 2'-phosphodiesterase: NCTC9239_00769.
  3'-UMP => Uridine. 3'-UMP + H2O <=> Uridine + Orthophosphate (R01877, EC 3.1.3.6). Catalysed by 5'/3'-nucleotidase: surE.
  2',3'-Cyclic CMP => 3'-CMP. 2',3'-Cyclic CMP + H2O <=> 3'-CMP (R03929, EC 3.1.4.16). Catalysed by 2',3'-cyclic-nucleotide 2'-phosphodiesterase: NCTC9239_00769.
  3'-CMP => Cytidine. 3'-CMP + H2O <=> Cytidine + Orthophosphate (R02370, EC 3.1.3.6). Catalysed by 5'/3'-nucleotidase: surE.

## Modules complete in this genome
  Pyrimidine ribonucleotide biosynthesis, UMP => UDP/UTP,CDP/CTP (M00052)
  Deoxyribonucleotide biosynthesis, ADP/GDP/CDP/UDP => dATP/dGTP/dCTP/dUTP (M00053)
  Pyrimidine deoxyribonucleotide biosynthesis, UDP => dTTP (M00938)
